Carbohydrate-active enzymes of one genome, by CAZy family (locus or protein name [GenBank protein]).
Glycoside Hydrolases (GH) in 50 proteins; GlycosylTransferases (GT) in 59 proteins; Polysaccharide Lyases (PL) in 6 proteins; Carbohydrate Esterases (CE) in 7 proteins; Carbohydrate-Binding Modules (CBM) in 14 proteins

GH1 (1): CFS9_04400 [BFM41799.1]
GH2 (1): CFS9_24340 [BFM43793.1]
GH3 (5): CFS9_26900 [BFM44049.1]; CFS9_32490 (Bglx_2) [BFM44608.1]; CFS9_21200 (Bglx_1) [BFM43479.1]; CFS9_33710 [BFM44730.1]; CFS9_21160 [BFM43475.1]
GH5+CBM6 (1): CFS9_21170 [BFM43476.1]
GH13 (3): CFS9_19450 [BFM43304.1]; CFS9_31990 [BFM44558.1]; CFS9_25860 [BFM43945.1]
GH18 (1): CFS9_02530 [BFM41612.1]
GH18+GH18 (2): CFS9_10370 [BFM42396.1]; CFS9_00830 [BFM41442.1]
GH19 (1): CFS9_05900 [BFM41949.1]
GH20 (3): CFS9_00850 [BFM41444.1]; CFS9_12430 [BFM42602.1]; CFS9_40100 [BFM45369.1]
GH23+CBM50+CBM50+CBM50 (1): CFS9_15650 [BFM42924.1]
GH24 (1): CFS9_03570 [BFM41716.1]
GH25 (1): CFS9_08920 [BFM42251.1]
GH28 (3): CFS9_41050 [BFM45464.1]; CFS9_41390 (Pelb_2) [BFM45498.1]; CFS9_41330 (Pelb_1) [BFM45492.1]
GH30 (2): CFS9_21140 [BFM43473.1]; CFS9_21150 [BFM43474.1]
GH31 (1): CFS9_38570 [BFM45216.1]
GH35 (1): CFS9_29840 [BFM44343.1]
GH36 (1): CFS9_03440 [BFM41703.1]
GH37 (1): CFS9_18100 [BFM43169.1]
GH42 (1): CFS9_38350 [BFM45194.1]
GH43 (1): CFS9_32520 [BFM44611.1]
GH63 (1): CFS9_38360 (YgjK) [BFM45195.1]
GH65 (1): CFS9_19470 [BFM43306.1]
GH73+CBM50 (1): CFS9_25470 [BFM43906.1]
GH88 (1): CFS9_03940 [BFM41753.1]
GH92 (3): CFS9_24350 [BFM43794.1]; CFS9_29560 [BFM44315.1]; CFS9_24360 [BFM43795.1]
GH97 (3): CFS9_19460 [BFM43305.1]; CFS9_24290 [BFM43788.1]; CFS9_41900 [BFM45549.1]
GH99 (1): CFS9_41910 [BFM45550.1]
GH105 (1): CFS9_41350 [BFM45494.1]
GH109 (1): CFS9_29850 [BFM44344.1]
GH125 (1): CFS9_24370 [BFM43796.1]
GH144 (1): CFS9_32480 [BFM44607.1]
GH163 (1): CFS9_30590 [BFM44418.1]
GT1+GT1 (1): CFS9_42520 [BFM45611.1]
GT2 (28): CFS9_16130 [BFM42972.1]; CFS9_16640 [BFM43023.1]; CFS9_07450 [BFM42104.1]; CFS9_40550 [BFM45414.1]; CFS9_16150 [BFM42974.1]; CFS9_10460 [BFM42405.1]; CFS9_19300 [BFM43289.1]; CFS9_10620 [BFM42421.1]; CFS9_31140 [BFM44473.1]; CFS9_09020 [BFM42261.1]; CFS9_30610 [BFM44420.1]; CFS9_28590 [BFM44218.1]; CFS9_09180 [BFM42277.1]; CFS9_09360 [BFM42295.1]; CFS9_04150 [BFM41774.1]; CFS9_09010 [BFM42260.1]; CFS9_36450 [BFM45004.1]; CFS9_11560 [BFM42515.1]; CFS9_33050 [BFM44664.1]; CFS9_09390 (fragment) [BFM42298.1]; CFS9_31160 [BFM44475.1]; CFS9_09220 [BFM42281.1]; CFS9_09210 [BFM42280.1]; CFS9_09170 [BFM42276.1]; CFS9_31120 [BFM44471.1]; CFS9_05610 [BFM41920.1]; CFS9_28560 [BFM44215.1]; CFS9_09190 [BFM42278.1]
GT4 (12): CFS9_16220 [BFM42981.1]; CFS9_34070 [BFM44766.1]; CFS9_08980 [BFM42257.1]; CFS9_09450 [BFM42304.1]; CFS9_28580 [BFM44217.1]; CFS9_08990 [BFM42258.1]; CFS9_09060 [BFM42265.1]; CFS9_16170 [BFM42976.1]; CFS9_09030 [BFM42262.1]; CFS9_08270 [BFM42186.1]; CFS9_09370 (fragment) [BFM42296.1]; CFS9_01050 (BshA) [BFM41464.1]
GT5 (2): CFS9_38600 (GlgA) (fragment) [BFM45219.1]; CFS9_14340 (fragment) [BFM42793.1]
GT9 (2): CFS9_31130 [BFM44472.1]; CFS9_16310 [BFM42990.1]
GT19 (1): CFS9_19750 (LpxB) [BFM43334.1]
GT28 (1): CFS9_23780 (MurG) [BFM43737.1]
GT30 (1): CFS9_22970 [BFM43656.1]
GT51 (4): CFS9_20790 (PbpC) [BFM43438.1]; CFS9_14390 [BFM42798.1]; CFS9_14980 [BFM42857.1]; CFS9_11990 (MtgA) [BFM42558.1]
GT111 (1): CFS9_31080 [BFM44467.1]
GT119 (2): CFS9_19990 (RodA) [BFM43358.1]; CFS9_23770 [BFM43736.1]
GTnc (4): CFS9_21020 [BFM43461.1]; CFS9_09200 [BFM42279.1]; CFS9_08310 [BFM42190.1]; CFS9_30370 [BFM44396.1]
PL1 (1): CFS9_31670 [BFM44526.1]
PL1+CBM77 (1): CFS9_17700 [BFM43129.1]
PL8 (1): CFS9_03950 [BFM41754.1]
PL10+CE8 (1): CFS9_41340 [BFM45493.1]
PL12 (1): CFS9_03960 [BFM41755.1]
PL15 (1): CFS9_04020 [BFM41761.1]
CE4 (2): CFS9_16710 [BFM43030.1]; CFS9_21810 [BFM43540.1]
CE11 (1): CFS9_36290 [BFM44988.1]
CE12 (1): CFS9_41320 [BFM45491.1]
CE14 (1): CFS9_02130 (Bshb1) [BFM41572.1]
CE20 (1): CFS9_05360 [BFM41895.1]
CBM5+CBM5 (1): CFS9_16940 [BFM43053.1]
CBM48+GH13 (1): CFS9_38580 (GlgB) [BFM45217.1]
CBM50 (1): CFS9_08520 [BFM42211.1]
CBM50+CBM50+CBM50 (1): CFS9_25940 [BFM43953.1]
CBM50+CBM50+CBM50+CBM50 (2): CFS9_29770 [BFM44336.1]; CFS9_29760 [BFM44335.1]
CBM62+CBM62 (1): CFS9_12190 [BFM42578.1]
CBM98 (1): CFS9_41940 [BFM45553.1]
CBM98+CBM48+GH13 (1): CFS9_19540 [BFM43313.1]

The entry described above is Flavobacterium sp. CFS9.